urate conversion to allantoin II

Organism: Zea mays M37W
Source: MaizeGDB_E2P2_M37W E2P2 pathway table (computationally predicted pathway/genome database)

Identifier: PWY-7394
Pathway class: Urate Degradation
Linked pathways: (S)-(+)-allantoin -> Allantoin Degradation
Evidence in the reference record: computational

Summary (from the reference record of this pathway):
Summary from MetaCyc:

The purine degradation pathway plays an important role in nitrogen metabolism in most organisms. The final product of de novo purine biosynthesis, IMP, is degraded through sequential enzymatic steps into urate, which contains a high level of nitrogen [PMID 11891236] (see purine nucleotides degradation II (aerobic)). In most organisms, including some bacteria, plants, and certain animals, urate is metabolized via a common pathway, producing the stereospecific form (S)-(+)-allantoin as the final product [PMID 16317038]. Some organisms that are not able to degrade urate include humans, apes, birds and reptiles [PMID 16462750].

It has previously been thought that allantoin is formed from urate in a single step, catalyzed by urate oxidase. However, it is now established that the process involves three different enzymes [PMID 16462750]. In the first step of the pathway urate is oxidized to (S)-5-hydroxyisourate. There are four analogous types of urate hydroxylase enzymes, all of which hydroxylate urate to (S)-5-hydroxyisourate. The first type, encoded by the G-10284 gene, was discovered in Glycine max [PMID 16593585]. The other three types are represented by the HpxO from Klebsiella pneumoniae [PMID 19260710], HpyO from Xanthomonas campestris [PMID 23760935], and PuuD from Agrobacterium tumefaciens [PMID 26349049].

(S)-5-hydroxyisourate is relatively unstable, and indeed decomposes in vitro to yield allantoin. However, this spontaneous reaction is unlikely to be physiologically relevant, because spontaneous decomposition yields racemic allantoin, while organisms contain mostly the (S)-(+)-allantoin enantiomer.

An enzyme that catalyzes the hydrolysis of the N1-C6 bond of (S)-5-hydroxyisourate, forming (S)-2-oxo-4-hydroxy-4-carboxy-5-ureidoimidazoline, has been discovered and isolated from Glycine max [PMID 10567345]. An enzyme that catalyzes the decarboxylation of (S)-2-oxo-4-hydroxy-4-carboxy-5-ureidoimidazoline to (S)-(+)-allantoin was first discovered in mouse [PMID 16462750] and eventually purified from Klebsiella pneumoniae [PMID 20826786].

Reaction steps:
1. urate + NADH + H+ + dioxygen => (S)-5-hydroxyisourate + NAD+ + H2O (EC 1.14.13.113; RXN-11186)
   enzyme: FAD-dependent urate hydroxylase, encoded by Zm00032ab252230, Zm00032ab252240, Zm00032ab252250, Zm00032ab420310, Zm00032ab441820
2. (S)-5-hydroxyisourate + H2O => (S)-2-oxo-4-hydroxy-4-carboxy-5-ureidoimidazoline + H+ (EC 3.5.2.17; 3.5.2.17-RXN)
   enzyme: hydroxyisourate hydrolase, encoded by Zm00032ab409220
3. H+ + (S)-2-oxo-4-hydroxy-4-carboxy-5-ureidoimidazoline => (S)-(+)-allantoin + CO2 (EC 4.1.1.97; RXN-6201)
   enzyme: 2-oxo-4-hydroxy-4-carboxy-5-ureidoimidazoline decarboxylase, encoded by Zm00032ab409220

Genes (6): Zm00032ab252230, Zm00032ab252240, Zm00032ab252250, Zm00032ab420310, Zm00032ab441820, Zm00032ab409220
